# Chromatin organisation > post-translational histone modification > histone lysine methylation > class-I histone methyltransferase activities > PRC2 histone methylation complex > associated protein factors > histone H3 methylation reader (PWO)

Organism: Triticum turgidum
Source: MapMan bin assignment (PLAZA 5.0)

Genes assigned to this bin (8):
TRITD1Av1G230150, TRITD1Bv1G228060, TRITD2Av1G255170, TRITD2Bv1G216110, TRITD3Av1G126640, TRITD3Bv1G110390, TRITD6Av1G170780, TRITD6Bv1G157080

Identifier: 12.3.3.2.1.2.6
Parent bin: Chromatin organisation > post-translational histone modification > histone lysine methylation > class-I histone methyltransferase activities > PRC2 histone methylation complex > associated protein factors
